superpathway of glyoxylate cycle and fatty acid degradation

Organism: Zea mays Tzi8
Source: MaizeGDB_E2P2_Tzi8 E2P2 pathway table (computationally predicted pathway/genome database)

Steps:
1. fumarate + H2O <=> (S)-malate (EC 4.2.1.2; FUMHYDR-RXN)
   enzyme: fumarate hydratase, encoded by Zm00042ab016840, Zm00042ab123100, Zm00042ab144550, Zm00042ab171080, Zm00042ab223280, Zm00042ab323480, Zm00042ab376090, Zm00042ab469920
   follows step 13
[fatty acid β-oxidation II (peroxisome)]
2. a 2,3,4-saturated fatty acid + coenzyme A + ATP => a 2,3,4-saturated fatty acyl CoA + diphosphate + AMP (EC 6.2.1; ACYLCOASYN-RXN)
   no enzyme is linked to this step in the database
3. a 2,3,4-saturated fatty acyl CoA + dioxygen => a (2E)-2-enoyl-CoA + hydrogen peroxide (EC 1.3.3.6; RXN-11026)
   enzyme: acyl-CoA oxidase, encoded by Zm00042ab084400, Zm00042ab084410, Zm00042ab126550, Zm00042ab152700, Zm00042ab172430, Zm00042ab270680, Zm00042ab270690, Zm00042ab294980, Zm00042ab393370, Zm00042ab396800, Zm00042ab443020
4. a (2E)-2-enoyl-CoA + H2O <=> a 2,3,4-saturated (3S)-3-hydroxyacyl-CoA (EC 4.2.1.17; ENOYL-COA-HYDRAT-RXN)
   enzyme: enoyl-CoA hydratase, encoded by Zm00042ab023270, Zm00042ab119110, Zm00042ab119230, Zm00042ab212090, Zm00042ab247740, Zm00042ab247750, Zm00042ab247760, Zm00042ab260120, Zm00042ab260130, Zm00042ab299010, Zm00042ab333500, Zm00042ab356150, Zm00042ab429260
5. a 2,3,4-saturated (3S)-3-hydroxyacyl-CoA + NAD+ <=> a 2,3,4-saturated 3-oxoacyl-CoA + NADH + H+ (EC 1.1.1.35; OHACYL-COA-DEHYDROG-RXN)
   enzyme: 3-hydroxyacyl-CoA dehydrogenase, encoded by Zm00042ab212090, Zm00042ab247740, Zm00042ab247750, Zm00042ab247760, Zm00042ab299010, Zm00042ab356150, Zm00042ab386500
6. a 2,3,4-saturated 3-oxoacyl-CoA + coenzyme A => a 2,3,4-saturated fatty acyl CoA + acetyl-CoA (EC 2.3.1.16; KETOACYLCOATHIOL-RXN)
   enzyme: acetyl-CoA C-acyltransferase, encoded by Zm00042ab026690, Zm00042ab231680, Zm00042ab237980, Zm00042ab240700, Zm00042ab269900
[glyoxylate cycle]
7. acetyl-CoA + H2O + oxaloacetate => citrate + coenzyme A + H+ (EC 2.3.3.3, 2.3.3.16, 2.3.3.1; CITSYN-RXN)
   enzyme: citrate (Re)-synthase, encoded by Zm00042ab215080, Zm00042ab215090, Zm00042ab246760, Zm00042ab250010
   follows step 12
8. citrate <=> cis-aconitate + H2O (EC 4.2.1.3; ACONITATEDEHYDR-RXN)
   no enzyme is linked to this step in the database
9. cis-aconitate + H2O <=> D-threo-isocitrate (EC 4.2.1.3; ACONITATEHYDR-RXN)
   no enzyme is linked to this step in the database
10. D-threo-isocitrate => glyoxylate + succinate (EC 4.1.3.1; ISOCIT-CLEAV-RXN)
   enzyme: isocitrate lyase, encoded by Zm00042ab338420
11. acetyl-CoA + H2O + glyoxylate => H+ + (S)-malate + coenzyme A (EC 2.3.3.9; MALSYN-RXN)
   enzyme: malate synthase, encoded by Zm00042ab080380
12. (S)-malate + NAD+ <=> oxaloacetate + NADH + H+ (EC 1.1.1.37; MALATE-DEH-RXN)
   enzyme: (S)-malate dehydrogenase (NAD(+), oxaloacetate-forming), encoded by Zm00042ab042240, Zm00042ab047100, Zm00042ab054100, Zm00042ab060600, Zm00042ab075820, Zm00042ab138530, Zm00042ab163460, Zm00042ab165080, Zm00042ab186270, Zm00042ab196210, Zm00042ab223270, Zm00042ab231220, Zm00042ab309930, Zm00042ab318610, Zm00042ab343360, Zm00042ab360090, Zm00042ab468240
13. an electron-transfer quinone + succinate [in] <=> an electron-transfer quinol + fumarate [in] (EC 1.3.5.1; RXN-14971; location: inner membrane (sensu Gram-negative Bacteria))
   enzyme: succinate dehydrogenase, encoded by Zm00042ab002620, Zm00042ab044180, Zm00042ab046020, Zm00042ab100940, Zm00042ab121030, Zm00042ab150580, Zm00042ab179430, Zm00042ab181500, Zm00042ab223580, Zm00042ab228560, Zm00042ab230600, Zm00042ab238980, Zm00042ab248590, Zm00042ab272460, Zm00042ab304260, Zm00042ab306990, Zm00042ab313070, Zm00042ab353120, Zm00042ab374770, Zm00042ab392220, Zm00042ab442960, Zm00042ab458030
   follows step 10
14. oxaloacetate + ATP <=> CO2 + phosphoenolpyruvate + ADP (EC 4.1.1.49; PEPCARBOXYKIN-RXN)
   enzyme: phosphoenolpyruvate carboxykinase (ATP), encoded by Zm00042ab011570, Zm00042ab035400, Zm00042ab209860, Zm00042ab243770, Zm00042ab269190, Zm00042ab357390, Zm00042ab416460, Zm00042ab450690
   follows step 12

Genes (91): Zm00042ab016840, Zm00042ab123100, Zm00042ab144550, Zm00042ab171080, Zm00042ab223280, Zm00042ab323480, Zm00042ab376090, Zm00042ab469920, Zm00042ab084400, Zm00042ab084410, Zm00042ab126550, Zm00042ab152700, Zm00042ab172430, Zm00042ab270680, Zm00042ab270690, Zm00042ab294980, Zm00042ab393370, Zm00042ab396800, Zm00042ab443020, Zm00042ab023270, Zm00042ab119110, Zm00042ab119230, Zm00042ab212090, Zm00042ab247740, Zm00042ab247750, Zm00042ab247760, Zm00042ab260120, Zm00042ab260130, Zm00042ab299010, Zm00042ab333500, Zm00042ab356150, Zm00042ab429260, Zm00042ab386500, Zm00042ab026690, Zm00042ab231680, Zm00042ab237980, Zm00042ab240700, Zm00042ab269900, Zm00042ab215080, Zm00042ab215090, Zm00042ab246760, Zm00042ab250010, Zm00042ab338420, Zm00042ab080380, Zm00042ab042240, Zm00042ab047100, Zm00042ab054100, Zm00042ab060600, Zm00042ab075820, Zm00042ab138530, Zm00042ab163460, Zm00042ab165080, Zm00042ab186270, Zm00042ab196210, Zm00042ab223270, Zm00042ab231220, Zm00042ab309930, Zm00042ab318610, Zm00042ab343360, Zm00042ab360090, Zm00042ab468240, Zm00042ab002620, Zm00042ab044180, Zm00042ab046020, Zm00042ab100940, Zm00042ab121030, Zm00042ab150580, Zm00042ab179430, Zm00042ab181500, Zm00042ab223580, Zm00042ab228560, Zm00042ab230600, Zm00042ab238980, Zm00042ab248590, Zm00042ab272460, Zm00042ab304260, Zm00042ab306990, Zm00042ab313070, Zm00042ab353120, Zm00042ab374770, Zm00042ab392220, Zm00042ab442960, Zm00042ab458030, Zm00042ab011570, Zm00042ab035400, Zm00042ab209860, Zm00042ab243770, Zm00042ab269190, Zm00042ab357390, Zm00042ab416460, Zm00042ab450690

Identifier: PWY-561
Pathway class: Generation of Precursor Metabolites and Energy
Sub-pathways: glyoxylate cycle; fatty acid β-oxidation II (peroxisome)
Linked pathways: phosphoenolpyruvate -> gluconeogenesis I
Evidence in the reference record: computational

Summary (from the reference record of this pathway):
General Information: This superpathway links the conversion of fatty acids to carbohydrates. The conversion via glyoxylate cycle has been studied primarily in oil seed plants such as castor bean, peanut, sunflower, oilseed rape and the model plant Arabidopsis thaliana where lipids rather than carbohydrates are the major seed storage reserve. In this process fatty acids are converted to soluble carbohydrates, normally sucrose, which is subsequently translocated from lipid storage cells such as seed endosperm to growing seedlings. In some oilseed plants, such as Arabidopsis, which store lipids mainly in cotyledons of embryo instead of in endosperms, the conversion of lipids to sucrose for translocation is less significant. Some evidence suggests that stored lipids are involved in respiration by filling in the TCA cycle with intermediate products of the glyoxylate cycle [PMID 11173291]. At the onset of seed germination, lipids are broken down to fatty acids in the lipid bodies. The derived fatty acids then enter the glyoxysomes, which are specialized form of peroxisomes only present temporarily during seed germination. Within the glyoxysomes, fatty acids are broken down to Acetyl-CoA through fatty acid β-oxidation II (core pathway). Acetyl-CoA then enters the glyoxylate cycle. The net result of the glyoxylate cycle is the conversion of two molecules of acetyl-CoA to one succinate molecule. Succinate is believed to diffuse out of the glyoxysome and is converted to malate in the mitochondrion by sharing some same reactions of the TCA cycle. In the cytosol, malate is further converted to oxaloacetate and enters the gluconeogenesis pathway to produce glucose and ultimately sucrose.
